Organism: Sphingomonas palmae. Proteins placed by automatic annotation (unreviewed entries).

Member: glycerol-3-phosphate dehydrogenase [NAD(P)(+)] (EC 1.1.1.94); glycerol-3-phosphate dehydrogenase (NAD(+)) (EC 1.1.1.8). Genes: gpsA (SAMN05216382_2339, A0A1H7RS95)
  sn-glycerol 3-phosphate + NAD(+) = dihydroxyacetone phosphate + NADH + H(+) [RHEA:11092]
  sn-glycerol 3-phosphate + NADP(+) = dihydroxyacetone phosphate + NADPH + H(+) [RHEA:11096]

Pathway: glycerophospholipid metabolism (membrane lipid metabolism) in Sphingomonas palmae.
